EMBL GEMs Polynucleobacter necessarius STIR1: genome-scale metabolic model of Polynucleobacter necessarius STIR1
Built automatically with CarveMe from the RefSeq genome (Machado et al. 2018, PMID 30192979).

The model has 1003 reactions, 816 metabolites and 389 genes. Metabolites by compartment: cytosol 626, periplasm 122, extracellular space 68.
The model file names no subsystems; reactions are grouped by the subsystem or pathway that their identifiers have in BiGG, VMH, KEGG or MetaCyc, so a group may be only a fragment of its pathway.

Subsystems (reactions, genes):
- Glycerophospholipid metabolism: 110, 12
- Cell Envelope Biosynthesis: 99, 33
- Cofactor and Prosthetic Group Biosynthesis: 92, 67
- Exchange and demand reactions: 71, 0
- Transport, Inner Membrane: 54, 8
- Membrane Lipid Metabolism: 53, 20
- Nucleotide Salvage Pathway: 50, 29
- Lipopolysaccharide Biosynthesis / Recycling: 39, 31
- Transport: 32, 5
- Murein Recycling: 28, 18
- PHAs Metabolism: 24, 2
- Purine and Pyrimidine Biosynthesis: 23, 20
- Alternate Carbon Metabolism: 21, 11
- Transport, extracellular: 20, 4
- Inorganic Ion Transport and Metabolism: 20, 7
- Tyrosine, Tryptophan, and Phenylalanine Metabolism: 19, 21
- Transport, Outer Membrane Porin: 18, 1
- Arginine and proline metabolism: 18, 17
- Valine, leucine, and isoleucine metabolism: 15, 12
- Threonine and Lysine Metabolism: 13, 12
- Oxidative Phosphorylation: 13, 19
- Glycolysis / Gluconeogenesis: 12, 14
- Citric Acid Cycle: 10, 7
- Methionine Metabolism: 10, 8
- Cysteine Metabolism: 9, 10
- Histidine metabolism: 9, 10
- Folate Metabolism: 8, 4
- Murein Biosynthesis: 8, 5
- Pentose phosphate pathway: 7, 6
- Lysine metabolism: 6, 3
- Glycine and Serine Metabolism: 6, 4
- Lipids: 5, 1
- Reactions with no subsystem: 5, 5
- Alanine and Aspartate Metabolism: 4, 4
- Transport, Outer Membrane: 3, 0
- Folate biosynthesis: 3, 0
- Valine, leucine and isoleucine degradation: 3, 3
- Fatty acid activation: 3, 1
- Glycine, serine, alanine, and threonine metabolism: 3, 2
- Amino acids and related molecules: 3, 2
- Anaplerotic Reactions: 3, 3
- NAD Metabolism: 3, 3
- Pyruvate metabolism: 2, 1
- Purine synthesis: 2, 1
- TCA cycle: 2, 1
- Aromatic Compound degradation: 2, 0
- Nucleotides: 2, 1
- Pyrimidine metabolism: 2, 1
- Riboflavin metabolism: 2, 2
- Energy Metabolism: 2, 1
- Vitamins and Cofactor Biosynthesis: 2, 2
- Biomass and maintenance functions: 2, 3
- Amino Acid Metabolism: 2, 1
- Gluconeogenesis: 2, 2
- Aromatic Compounds Degradation, B Ketoadipate pathway: 1, 0
- Benzoate degradation: 1, 1
- Aminosugars metabolism: 1, 0
- Purine metabolism: 1, 0
- Purine metabolism (De novo): 1, 2
- Alternate Carbon and Nitrogen source, Amines and Polyamines Metabolism: 1, 1
- Fatty Acid Degradation: 1, 1
- Fructose and mannose metabolism: 1, 1
- Galactose metabolism: 1, 0
- Glutamate metabolism: 1, 1
- Glyoxylate and dicarboxylate metabolism: 1, 1
- Butanoate metabolism: 1, 1
- Carbohydrates and related molecules: 1, 0
- Nucleotide Metabolism: 1, 1
- Polyprenyl Metabolism: 1, 1
- Inositol phosphate metabolism: 1, 0
- Other: 1, 0
- Nitrogen metabolism: 1, 0
- Central Metabolism: 1, 2
- Oxidoreduction of electron transfer metabolites: 1, 1
- SUCC transport: 1, 1
- Sulfur metabolism: 1, 0
- Cofactor and Prosthetic Group Metabolism: 1, 5
- Nucleotide interconversion: 1, 0

Biomass reaction Biomass reaction: 0.000215957 10-Formyltetrahydrofolate + 0.497466 L-Alanine + 0.000215957 S-Adenosyl-L-methionine + 0.286451 L-Arginine + 0.233442 L-Asparagine + 0.233442 L-Aspartate + 52.4155 ATP + 0.00504062 Calcium + 0.00504062 Chloride + 0.000557809 Coenzyme A + 9.68419e-05 Co2+ + 0.129292 CTP + 0.000686609 Cu2+ + 0.0886878 L-Cysteine + 0.0253397 DATP + 0.0261638 DCTP + 0.0261638 DGTP + 0.0253397 DTTP + 0.000215957 Flavin adenine dinucleotide oxidized + 0.00650293 Fe2+ + 0.00756142 Fe3+ + 0.254849 L-Glutamine + 0.254849 L-Glutamate + 0.59329 Glycine + 0.208303 GTP + 47.0666 H2O + 0.0917461 L-Histidine + 0.281354 L-Isoleucine + 0.189029 Potassium + 0.436303 L-Leucine + 0.332324 L-Lysine + 0.148832 L-Methionine + 0.00840103 Magnesium + 0.000215957 5,10-Methylenetetrahydrofolate + 0.000669178 Mn2+ + 9.68419e-05 Menaquinol 8 + 0.00177318 Nicotinamide adenine dinucleotide + 0.000432883 Nicotinamide adenine dinucleotide phosphate + 0.179414 L-Phenylalanine + 0.214074 L-Proline + 0.000215957 Pyridoxal 5'-phosphate + 0.000215957 Riboflavin + 0.208977 L-Serine + 0.004201 Sulfate + 0.000215957 5,6,7,8-Tetrahydrofolate + 0.000215957 Thiamine diphosphate + 0.245675 L-Threonine + 0.0550478 L-Tryptophan + 0.133541 L-Tyrosine + 0.0968419 Undecaprenyl-diphospho-N-acetylmuramoyl-(N-acetylglucosamine)-L-ala-D-glu-meso-2,6-diaminopimeloyl-D-ala-D-ala + 0.139553 UTP + 0.409798 L-Valine + 0.000330231 Zinc => 52.2462 ADP + 52.2462 H+ + 52.242 Phosphate + 0.749462 Diphosphate